Set: KEGG_ALANINE-GLYOXYLATE_TRANSAMINASE_/_SERINE-GLYOXYLATE_TRANSAMINASE_/_SERINE-PYRUVATE_TRANSAMINASE
Species: Populus trichocarpa
Database: PlantGSEA
Description: alanine-glyoxylate transaminase / serine-glyoxylate transaminase / serine-pyruvate transaminase

Genes (1):
Potri.001G253300
